# Mannose type O-glycan biosynthesis - Actinoplanes missouriensis
KEGG pathway ams00515
Organism: Actinoplanes missouriensis (Prokaryotes > Bacteria > Actinomycetota > Actinoplanes)
Projected from a reference pathway through KEGG orthologs, so not all of it need apply to this organism.
Class: Metabolism > Glycan biosynthesis and metabolism

Reactions:
  Dolichyl phosphate D-mannose + [Protein]-L-serine => (Man)1 (Ser/Thr)1. Dolichyl phosphate D-mannose + [Protein]-L-serine <=> Dolichyl phosphate + G13027 (R07620, EC 2.4.1.109). Catalysed by dolichyl-phosphate-mannose-protein mannosyltransferase: AMIS_75180.
